Protein modification > cysteine disulfide formation > chloroplast > protein disulfide isomerase (LQY1)
Olea europaea, MapMan bin assignment (PLAZA 5.0)

Identifier: 18.12.2.2
Parent bin: Protein modification > cysteine disulfide formation > chloroplast

Genes assigned to this bin (1):
- Oeu007334.1
